MapMan bin: Cell cycle organisation > mitosis and meiosis > sister chromatid separation
Species: Erigeron canadensis
Database: MapMan bin assignment (PLAZA 5.0)
Identifier: 13.3.4
Parent bin: Cell cycle organisation > mitosis and meiosis
Child terms with annotated genes: Cell cycle organisation > mitosis and meiosis > sister chromatid separation > cohesin regulator complex (8); Cell cycle organisation > mitosis and meiosis > sister chromatid separation > cohesin loading (3); Cell cycle organisation > mitosis and meiosis > sister chromatid separation > cohesin establishment (12); Cell cycle organisation > mitosis and meiosis > sister chromatid separation > cohesin dissociation (6); Cell cycle organisation > mitosis and meiosis > sister chromatid separation > spindle assembly checkpoint machinery (12); Cell cycle organisation > mitosis and meiosis > sister chromatid separation > meiosis II spindle orientation (3)

Cell cycle organisation > mitosis and meiosis > sister chromatid separation > cohesin regulator complex (8):
ECA238G2397, ECA232G4540, ECA234G2111, ECA238G1454, ECA248G2009, ECA236G1622, ECA247G2915, ECA233G5735

Cell cycle organisation > mitosis and meiosis > sister chromatid separation > cohesin loading (3):
ECA240G1307 ECA246G3607 ECA248G1121

Cell cycle organisation > mitosis and meiosis > sister chromatid separation > cohesin establishment (12):
- ECA246G2105
- ECA234G0651
- ECA240G1398
- ECA248G1369
- ECA232G2241
- ECA236G0425
- ECA240G0733
- ECA248G2654
- ECA236G4595
- ECA236G3594
- ECA247G3444
- ECA232G2920

Cell cycle organisation > mitosis and meiosis > sister chromatid separation > cohesin dissociation (6):
- ECA233G0993
- ECA232G1997
- ECA233G2466
- ECA233G0311
- ECA234G1843
- ECA236G2872

Cell cycle organisation > mitosis and meiosis > sister chromatid separation > spindle assembly checkpoint machinery (12):
- ECA233G4228
- ECA234G0673
- ECA234G2367
- ECA234G2369
- ECA234G4181
- ECA236G1515
- ECA238G1086
- ECA238G2856
- ECA240G3850
- ECA246G2134
- ECA246G2537
- ECA247G0379

Cell cycle organisation > mitosis and meiosis > sister chromatid separation > meiosis II spindle orientation (3):
- ECA232G2172
- ECA233G2088
- ECA246G2799
